A KEGG organism pathway
Organism: Bos javanicus (banteng) (Eukaryotes > Animals > Mammals > Artiodactyla)
The steps and any description are KEGG's general ones. This genome's genes are matched to them by orthology.
Only part of this genome's gene assignments is listed here.

[Interactions and regulation (reference wiring, genes placed by orthology)]
  GNAI2/GNAI3/GNAI1 inhibits ADCY1 group (ADCY1, ADCY2, ADCY3, ADCY4, ADCY5, ADCY6, ADCY7, ADCY8, ADCY9).
  ADCY1 group activates 3',5'-Cyclic AMP.
  GNA11/133252724 [GNAQ] activates PLCB3 group (PLCB3, PLCB2, PLCB1, PLCB4).
  PLCB3 group activates D-myo-Inositol 1,4,5-trisphosphate.
  D-myo-Inositol 1,4,5-trisphosphate activates ITPR1/ITPR2.
  FGF23 activates FGFR1.
  FGFR1 binds KL.
  Calcitriol activates VDR.
  The complex of FGFR1 + KL indirectly activates MAPK1/MAPK3.
  MAPK1/MAPK3 activates SGK1 by phosphorylation.
  MAPK1/MAPK3 indirectly inhibits 133247643 [CYP27B1].
  MAPK1/MAPK3 indirectly activates 133259923 [CYP24A1].
  SGK1 activates WNK4 group (WNK4, WNK3, WNK1, WNK2) and NHERF1 by phosphorylation.
  Calcium cation activates PRKCA/PRKCB/PRKCG.
  PRKCA/PRKCB/PRKCG activates NHERF1 by phosphorylation.
  PTH1R activates ARRB1/ARRB2, GNA11/133252724 [GNAQ], GNAS/133259478 [GNAS], GNA13 and GNAI2/GNAI3/GNAI1.
  PLCB3 group activates Diacylglycerol.
  Diacylglycerol activates PRKCA/PRKCB/PRKCG.
  GNA13 activates ARHGEF1/ARHGEF11.
  ARHGEF1/ARHGEF11 activates RHOA.
  RHOA activates PLD2/PLD1.
  GNAS/133259478 [GNAS] activates ADCY1 group.
  3',5'-Cyclic AMP activates PRKACB/PRKACA.
  PRKACB/PRKACA indirectly activates 133247643 [CYP27B1].
  PRKACB/PRKACA indirectly inhibits 133259923 [CYP24A1] and MEF2A/MEF2C.
  PRKACB/PRKACA activates NHERF1 and CREB1 group (CREB1, CREB3L1, CREB3L4, CREB3L2, CREB3L3, CREB3, ATF4, CREB5, ATF6B) by phosphorylation.
  PRKACB/PRKACA indirectly induces expression of NR4A2.
  NR4A2 induces expression of FGF23.
  MEF2A/MEF2C induces expression of SOST.
  CREB1 group induces expression of TNFSF11, BCL2 and FOS.
  ARRB1/ARRB2 activates ARAF/BRAF/RAF1.
  ARAF/BRAF/RAF1 activates MAP2K1 by phosphorylation.
  MAP2K1 activates MAPK1/MAPK3 by phosphorylation.
  GNAI2/GNAI3/GNAI1 activates MMP14 group (MMP14, MMP16, MMP24, MMP25).
  JUND induces expression of LRP5/LRP6.
  EGFR indirectly activates MAPK1/MAPK3.

[Genes]
  PLD2 (133232011): phospholipase D1/2 [K01115; EC 3.1.4.4]
  PLD1 (133247275): phospholipase D1/2 [K01115; EC 3.1.4.4]
  BCL2 (133237830): apoptosis regulator Bcl-2 [K02161]
  PRKCA (133232989): classical protein kinase C alpha type [K02677; EC 2.7.11.13]
  LRP5 (133241562): low density lipoprotein receptor-related protein 5/6 [K03068]
  LRP6 (133248091): low density lipoprotein receptor-related protein 5/6 [K03068]
  PRKACB (133244383): protein kinase A [K04345; EC 2.7.11.11]
  PRKACA (133250541): protein kinase A [K04345; EC 2.7.11.11]
  EGFR (133234980): epidermal growth factor receptor [K04361; EC 2.7.10.1]
  FGFR1 (133240011): fibroblast growth factor receptor 1 [K04362; EC 2.7.10.1]
  BRAF (133246503): B-Raf proto-oncogene serine/threonine-protein kinase [K04365; EC 2.7.11.1]
  RAF1 (133235543): RAF proto-oncogene serine/threonine-protein kinase [K04366; EC 2.7.11.1]
  MAP2K1 (133255661): mitogen-activated protein kinase kinase 1 [K04368; EC 2.7.12.2]
  MAPK1 (133229177): mitogen-activated protein kinase 1/3 [K04371; EC 2.7.11.24]
  MAPK3 (133238450): mitogen-activated protein kinase 1/3 [K04371; EC 2.7.11.24]
  ATF4 (133248413): cyclic AMP-dependent transcription factor ATF-4 [K04374]
  FOS (133254987): proto-oncogene protein c-fos [K04379]
  ARRB1 (133226856): beta-arrestin [K04439]
  ARRB2 (133232027): beta-arrestin [K04439]
  JUND (133250388): transcription factor jun-D [K04449]
  MEF2C (133251657): MADS-box transcription enhancer factor 2C [K04454]
  RHOA (133235749): Ras homolog gene family, member A [K04513]
  PTH1R (133235454): parathyroid hormone receptor 1 [K04585]
  GNAI2 (133235379): guanine nucleotide-binding protein G(i) subunit alpha [K04630]
  GNAI3 (133244154): guanine nucleotide-binding protein G(i) subunit alpha [K04630]
  GNAI1 (133245990): guanine nucleotide-binding protein G(i) subunit alpha [K04630]
  GNAS (133259475): guanine nucleotide-binding protein G(s) subunit alpha [K04632]
  133259478: guanine nucleotide-binding protein G(s) subunit alpha [K04632]
  133252724: guanine nucleotide-binding protein G(q) subunit alpha [K04634]
  GNA11 (133250903): guanine nucleotide-binding protein subunit alpha-11 [K04635]
  GNA13 (133232981): guanine nucleotide-binding protein subunit alpha-13 [K04639]
  SP1 (133247300): transcription factor Sp1 [K04684]
  ITPR1 (133235182): inositol 1,4,5-triphosphate receptor type 1 [K04958]
  ITPR2 (133247993): inositol 1,4,5-triphosphate receptor type 2 [K04959]
  TNFSF11 (133258178): tumor necrosis factor ligand superfamily member 11 [K05473]
  PLCB3 (133241372): phosphatidylinositol phospholipase C, beta [K05858; EC 3.1.4.11]
  PLCB2 (133256051): phosphatidylinositol phospholipase C, beta [K05858; EC 3.1.4.11]
  PLCB1 (133258896): phosphatidylinositol phospholipase C, beta [K05858; EC 3.1.4.11]
  PLCB4 (133258898): phosphatidylinositol phospholipase C, beta [K05858; EC 3.1.4.11]
  CREB1 (133227791): cyclic AMP-responsive element-binding protein 1 [K05870]
  133259923: vitamin D3 24-hydroxylase [K07436; EC 1.14.15.16]
  133247643: calcidiol 1-monooxygenase (25-hydroxyvitamin D3 1alpha-hydroxylase) [K07438; EC 1.14.15.18]
  MMP14 (133255843): matrix metalloproteinase-14 (membrane-inserted) [K07763; EC 3.4.24.80]
  MMP16 (133260750): matrix metalloproteinase-16 (membrane-inserted) [K07996; EC 3.4.24.-]
  MMP24 (133259643): matrix metalloproteinase-24 [K08002; EC 3.4.24.-]
  MMP25 (133238159): matrix metalloproteinase-25 (membrane-inserted) [K08003; EC 3.4.24.-]
  ADCY1 (133246280): adenylate cyclase 1 [K08041; EC 4.6.1.1]
  ADCY2 (133233764): adenylate cyclase 2 [K08042; EC 4.6.1.1]
  ADCY3 (133257352): adenylate cyclase 3 [K08043; EC 4.6.1.1]
  ADCY4 (133255752): adenylate cyclase 4 [K08044; EC 4.6.1.1]
  ADCY5 (133241582): adenylate cyclase 5 [K08045; EC 4.6.1.1]
  ADCY6 (133247454): adenylate cyclase 6 [K08046; EC 4.6.1.1]
  ADCY7 (133230152): adenylate cyclase 7 [K08047; EC 4.6.1.1]
  ADCY8 (133260332): adenylate cyclase 8 [K08048; EC 4.6.1.1]
  ADCY9 (133238190): adenylate cyclase 9 [K08049; EC 4.6.1.1]
  RXRA (133257765): retinoid X receptor alpha [K08524]
  RXRG (133237597): retinoid X receptor gamma [K08526]
  VDR (133247472): vitamin D3 receptor [K08539]
  NR4A2 (133259735): nuclear receptor subfamily 4 group A member 2 [K08558]
  ARAF (133243257): A-Raf proto-oncogene serine/threonine-protein kinase [K08845; EC 2.7.11.1]
  WNK4 (133232474): WNK lysine deficient protein kinase [K08867; EC 2.7.11.1]
  WNK3 (133243380): WNK lysine deficient protein kinase [K08867; EC 2.7.11.1]
  WNK1 (133248324): WNK lysine deficient protein kinase [K08867; EC 2.7.11.1]
  WNK2 (133253047): WNK lysine deficient protein kinase [K08867; EC 2.7.11.1]
  CREB5 (133246201): cyclic AMP-responsive element-binding protein 5 [K09047]
  CREB3L1 (133227026): cyclic AMP-responsive element-binding protein 3 [K09048]
  CREB3L4 (133240447): cyclic AMP-responsive element-binding protein 3 [K09048]
  CREB3L2 (133246471): cyclic AMP-responsive element-binding protein 3 [K09048]
  CREB3L3 (133250867): cyclic AMP-responsive element-binding protein 3 [K09048]
  CREB3 (133253303): cyclic AMP-responsive element-binding protein 3 [K09048]
  ATF6B (133236476): cyclic AMP-dependent transcription factor ATF-6 beta [K09049]
  MEF2A (133234092): MADS-box transcription enhancer factor 2A [K09260]
  ARHGEF1 (133230680): Rho guanine nucleotide exchange factor 1 [K12330]
  ARHGEF11 (133239219): Rho guanine nucleotide exchange factor 11 [K12331]
  PDE4D (133233322): cAMP-specific phosphodiesterase 4 [K13293; EC 3.1.4.53]
  PDE4B (133244462): cAMP-specific phosphodiesterase 4 [K13293; EC 3.1.4.53]
  PDE4C (133250394): cAMP-specific phosphodiesterase 4 [K13293; EC 3.1.4.53]
  PDE4A (133250655): cAMP-specific phosphodiesterase 4 [K13293; EC 3.1.4.53]
  SGK1 (133254045): serum/glucocorticoid-regulated kinase 1 [K13302; EC 2.7.11.1]
  NHERF1 (133232905): sodium/hydrogen exchange regulatory cofactor NHE-RF1 [K13365]
  KL (133258328): klotho [K14756; EC 3.2.1.31]
  SOST (133232520): sclerostin [K16834]
  PRKCB (133238399): classical protein kinase C beta type [K19662; EC 2.7.11.13]
  PRKCG (133231035): classical protein kinase C gamma type [K19663; EC 2.7.11.13]
  GCM2 (133236708): chorion-specific transcription factor GCM [K21598]
  GCM1 (133237063): chorion-specific transcription factor GCM [K21598]
  FGF23 (133248289): fibroblast growth factor 23 [K22428]

The pathway described above: Parathyroid hormone synthesis, secretion and action - Bos javanicus (banteng)
KEGG pathway bjv04928
Class: Organismal Systems > Endocrine system
